D-ribose degradation in Terrabacter aerolatus

Class: Carbohydrate metabolism. Proteins placed by automatic annotation (unreviewed entries).

Sub-pathway: D-ribose 5-phosphate from beta-D-ribopyranose
Step 2 of 2: ribokinase (EC 2.7.1.15). Genes: rbsK (TAE01_15950, A0A512CZZ7)
  D-ribose + ATP = D-ribose 5-phosphate + ADP + H(+) [RHEA:13697]
